Cysteine and methionine metabolism - Pseudolysobacter antarcticus
KEGG pathway xbc00270
Organism: Pseudolysobacter antarcticus (Prokaryotes > Bacteria > other Gammaproteobacteria > Pseudolysobacter)
Derived from the reference map by orthology, which does not show that the pathway is active here.
Only part of this genome's gene assignments is listed here.
Class: Metabolism > Amino acid metabolism

[Methionine degradation (module M00035, complete in this genome)]
Step 1: L-Methionine => S-Adenosyl-L-methionine. Orthophosphate + Diphosphate + S-Adenosyl-L-methionine <=> ATP + L-Methionine + H2O (R00177, EC 2.5.1.6). Catalysed by S-adenosylmethionine synthetase: ELE36_16895.
Step 2: S-Adenosyl-L-methionine => S-Adenosyl-L-homocysteine. S-Adenosyl-L-methionine + DNA cytosine <=> S-Adenosyl-L-homocysteine + 5-Methylcytosine in DNA (R04858, EC 2.1.1.37). Catalysed by DNA (cytosine-5)-methyltransferase 1: ELE36_02650, ELE36_11175.
Step 3: S-Adenosyl-L-homocysteine => L-Homocysteine. S-Adenosyl-L-homocysteine + H2O <=> Adenosine + L-Homocysteine (R00192, EC 3.13.2.1). Catalysed by adenosylhomocysteinase: ELE36_16920.
Step 4: L-Serine + L-Homocysteine => L-Cystathionine. L-Serine + L-Homocysteine <=> L-Cystathionine + H2O (R01290, EC 4.2.1.22). Catalysed by cystathionine beta-synthase: ELE36_16655.

[Methionine salvage pathway (module M00034, partly present)]
Step 1: L-Methionine => S-Adenosyl-L-methionine. Reaction R00177 (ELE36_16895), as in step 1 of module M00035.
Step 2: S-Adenosyl-L-methionine => S-Adenosylmethioninamine. S-Adenosyl-L-methionine + H+ <=> S-Adenosylmethioninamine + CO2 (R00178, EC 4.1.1.50). Catalysed by S-adenosylmethionine decarboxylase: ELE36_02475.
Step 3: S-Adenosylmethioninamine => 5'-Methylthioadenosine. S-Adenosylmethioninamine + Putrescine <=> 5'-Methylthioadenosine + Spermidine (R01920, EC 2.5.1.16). Catalysed by spermidine synthase: ELE36_01365.
Step 4: 5'-Methylthioadenosine => 5-Methylthio-D-ribose. Reaction R01401.
Step 5: 5-Methylthio-D-ribose => S-Methyl-5-thio-D-ribose 1-phosphate. Reaction R04143.
Alternative to steps 4-5: 5'-Methylthioadenosine => S-Methyl-5-thio-D-ribose 1-phosphate. 5'-Methylthioadenosine + Orthophosphate <=> Adenine + S-Methyl-5-thio-D-ribose 1-phosphate (R01402, EC 2.4.2.28). Catalysed by purine-nucleoside/S-methyl-5'-thioadenosine phosphorylase / adenosine deaminase: pgeF (ELE36_03930).
Step 6: S-Methyl-5-thio-D-ribose 1-phosphate <=> S-Methyl-5-thio-D-ribulose 1-phosphate (R04420, EC 5.3.1.23). Catalysed by methylthioribose-1-phosphate isomerase: mtnA (ELE36_08855).
Step 7: S-Methyl-5-thio-D-ribulose 1-phosphate => 2,3-Diketo-5-methylthiopentyl-1-phosphate. S-Methyl-5-thio-D-ribulose 1-phosphate <=> 2,3-Diketo-5-methylthiopentyl-1-phosphate + H2O (R07392, EC 4.2.1.109). Catalysed by methylthioribulose-1-phosphate dehydratase: ELE36_07405.
Step 8: 2,3-Diketo-5-methylthiopentyl-1-phosphate => 2-Hydroxy-3-keto-5-methylthiopentenyl-1-phosphate. Reaction R07393.
Step 9: 2-Hydroxy-3-keto-5-methylthiopentenyl-1-phosphate => 1,2-Dihydroxy-5-(methylthio)pent-1-en-3-one. 2-Hydroxy-3-keto-5-methylthiopentenyl-1-phosphate + H2O <=> 1,2-Dihydroxy-5-(methylthio)pent-1-en-3-one + Orthophosphate (R07394, EC 3.1.3.87). Catalysed by 2-hydroxy-3-keto-5-methylthiopentenyl-1-phosphate phosphatase: ELE36_05645.
Alternative to steps 8-9: 2,3-Diketo-5-methylthiopentyl-1-phosphate => 1,2-Dihydroxy-5-(methylthio)pent-1-en-3-one. 2,3-Diketo-5-methylthiopentyl-1-phosphate + H2O <=> 1,2-Dihydroxy-5-(methylthio)pent-1-en-3-one + Orthophosphate (R07395, EC 3.1.3.77). Catalysed by enolase-phosphatase E1: mtnC (ELE36_07390).
Step 10: 1,2-Dihydroxy-5-(methylthio)pent-1-en-3-one => 4-Methylthio-2-oxobutanoic acid. 1,2-Dihydroxy-5-(methylthio)pent-1-en-3-one + Oxygen <=> 4-Methylthio-2-oxobutanoic acid + Formate (R07364, EC 1.13.11.54). Catalysed by 1,2-dihydroxy-3-keto-5-methylthiopentene dioxygenase: ELE36_07400.
Step 11: 4-Methylthio-2-oxobutanoic acid => L-Methionine. Reaction R07396 or R12507.

[Methionine biosynthesis, aspartate => homoserine => methionine (module M00017, partly present)]
Step 1: L-Aspartate => 4-Phospho-L-aspartate. ATP + L-Aspartate <=> ADP + 4-Phospho-L-aspartate (R00480, EC 2.7.2.4). Catalysed by bifunctional aspartokinase / homoserine dehydrogenase 1: thrA (ELE36_13325); bifunctional diaminopimelate decarboxylase / aspartate kinase: ELE36_04530.
Step 2: 4-Phospho-L-aspartate => L-Aspartate 4-semialdehyde. L-Aspartate 4-semialdehyde + Orthophosphate + NADP+ <=> 4-Phospho-L-aspartate + NADPH + H+ (R02291, EC 1.2.1.11). Catalysed by aspartate-semialdehyde dehydrogenase: ELE36_14040.
Step 3: L-Aspartate 4-semialdehyde <=> L-Homoserine. L-Homoserine + NAD+ <=> L-Aspartate 4-semialdehyde + NADH + H+ (R01773, EC 1.1.1.3). Catalysed by bifunctional aspartokinase / homoserine dehydrogenase 1: thrA. Alternatively: L-Homoserine + NADP+ <=> L-Aspartate 4-semialdehyde + NADPH + H+ (R01775, EC 1.1.1.3). Catalysed by bifunctional aspartokinase / homoserine dehydrogenase 1: thrA.
Step 4: L-Homoserine <=> O-Succinyl-L-homoserine. Succinyl-CoA + L-Homoserine <=> CoA + O-Succinyl-L-homoserine (R01777, EC 2.3.1.46). Catalysed by homoserine O-acetyltransferase/O-succinyltransferase: ELE36_06585, ELE36_12705, ELE36_15510.
Step 5: O-Succinyl-L-homoserine => L-Cystathionine. O-Succinyl-L-homoserine + L-Cysteine <=> L-Cystathionine + Succinate (R03260, EC 2.5.1.48). Catalysed by cystathionine gamma-synthase: ELE36_01950, metB (ELE36_15505).
Step 6: From the product of step 3: L-Homoserine => O-Phospho-L-homoserine. ATP + L-Homoserine <=> ADP + O-Phospho-L-homoserine (R01771, EC 2.7.1.39). Catalysed by homoserine kinase: ELE36_13330.
Step 7: O-Phospho-L-homoserine => L-Cystathionine. Reaction R13363.
Step 8: L-Cystathionine => L-Homocysteine. Reaction R01286.
Step 9: L-Homocysteine => L-Methionine. 5-Methyltetrahydrofolate + L-Homocysteine <=> Tetrahydrofolate + L-Methionine (R00946, EC 2.1.1.13). Catalysed by 5-methyltetrahydrofolate--homocysteine methyltransferase: ELE36_13675, metH (ELE36_13680).

[Further reactions]
L-Cystathionine <=> L-Cysteine. L-Cystathionine + H2O <=> L-Cysteine + Ammonia + 2-Oxobutanoate (R01001, EC 4.4.1.1). Catalysed by cystathionine gamma-lyase: ELE36_16645.
O-Acetyl-L-serine + Hydrogen sulfide => L-Cysteine. O-Acetyl-L-serine + Hydrogen sulfide <=> L-Cysteine + Acetate (R00897, EC 2.5.1.47). Catalysed by cysteine synthase: cysK (ELE36_06355).
5'-Methylthioadenosine => 5'-S-Methyl-5'-thioinosine. 5'-Methylthioadenosine + H2O <=> 5'-S-Methyl-5'-thioinosine + Ammonia (R09660, EC 3.5.4.31). Catalysed by 5-methylthioadenosine/S-adenosylhomocysteine deaminase: ELE36_12455.
5'-S-Methyl-5'-thioinosine => S-Methyl-5-thio-D-ribose 1-phosphate. 5'-S-Methyl-5'-thioinosine + Orthophosphate <=> Hypoxanthine + S-Methyl-5-thio-D-ribose 1-phosphate (R09668, EC 2.4.2.44). Catalysed by 5'-methylthioinosine phosphorylase: ELE36_09425.
1,2-Dihydroxy-5-(methylthio)pent-1-en-3-one => 3-(Methylthio)propanoate. 1,2-Dihydroxy-5-(methylthio)pent-1-en-3-one + Oxygen <=> 3-(Methylthio)propanoate + Formate + CO (R07363, EC 1.13.11.53). Catalysed by 1,2-dihydroxy-3-keto-5-methylthiopentene dioxygenase: ELE36_07400.
S-Inosyl-L-homocysteine => S-Adenosyl-L-homocysteine. S-Adenosyl-L-homocysteine + H2O <=> S-Inosyl-L-homocysteine + Ammonia (R00193, EC 3.5.4.28). Catalysed by 5-methylthioadenosine/S-adenosylhomocysteine deaminase: ELE36_12455.
L-Homoserine => O-Acetyl-L-homoserine. Acetyl-CoA + L-Homoserine <=> CoA + O-Acetyl-L-homoserine (R01776, EC 2.3.1.31). Catalysed by homoserine O-acetyltransferase/O-succinyltransferase: ELE36_06585, ELE36_12705, ELE36_15510.
O-Acetyl-L-homoserine => L-Homocysteine. O-Acetyl-L-homoserine + Thiosulfate + Thioredoxin + H+ <=> L-Homocysteine + Sulfite + Thioredoxin disulfide + Acetate (R02026). Catalysed by cystathionine gamma-synthase: ELE36_01950, metB.
O-Acetyl-L-homoserine => L-Cystathionine. O-Acetyl-L-homoserine + L-Cysteine <=> L-Cystathionine + Acetate (R03217, EC 2.5.1.48). Catalysed by cystathionine gamma-synthase: ELE36_01950, metB.
O-Succinyl-L-homoserine => 2-Oxobutanoate. O-Succinyl-L-homoserine + H2O <=> 2-Oxobutanoate + Succinate + Ammonia (R00999, EC 2.5.1.48). Catalysed by cystathionine gamma-synthase: ELE36_01950, metB.
2-Oxobutanoate <=> (S)-2-Aminobutanoate. (S)-2-Aminobutanoate + 2-Oxoglutarate <=> 2-Oxobutanoate + L-Glutamate (R10991, EC 2.6.1.42). Catalysed by branched-chain amino acid aminotransferase: ELE36_17035, ELE36_19750.
(S)-2-Aminobutanoate => gamma-L-Glutamyl-L-2-aminobutyrate. ATP + L-Glutamate + (S)-2-Aminobutanoate <=> ADP + Orthophosphate + gamma-L-Glutamyl-L-2-aminobutyrate (R10993, EC 6.3.2.2). Catalysed by glutamate---cysteine ligase: ELE36_18360.
O-Succinyl-L-homoserine => L-Homocysteine. O-Succinyl-L-homoserine + Hydrogen sulfide <=> L-Homocysteine + Succinate (R01288, EC 2.5.1.48). Catalysed by cystathionine gamma-synthase: ELE36_01950, metB.
L-Cysteine <=> Pyruvate. L-Cysteine + H2O <=> Hydrogen sulfide + Pyruvate + Ammonia (R00782, EC 4.4.1.1). Catalysed by cystathionine gamma-lyase: ELE36_16645.
3-Sulfino-L-alanine => 3-Sulfinylpyruvate. 3-Sulfino-L-alanine + 2-Oxoglutarate <=> 3-Sulfinylpyruvate + L-Glutamate (R02619, EC 2.6.1.1). Catalysed by aspartate aminotransferase: ELE36_14815.
Mercaptopyruvate => Pyruvate. Mercaptopyruvate + Thioredoxin <=> Hydrogen sulfide + Pyruvate + Thioredoxin disulfide (R03105, EC 2.8.1.2). Catalysed by thiosulfate/3-mercaptopyruvate sulfurtransferase: ELE36_11380, ELE36_12385.
L-Cysteine <=> Mercaptopyruvate. L-Cysteine + 2-Oxoglutarate <=> Mercaptopyruvate + Glutamate (R00896, EC 2.6.1.1). Catalysed by aspartate aminotransferase: ELE36_14815.
L-Cysteate <=> 3-Sulfopyruvate. L-Cysteate + 2-Oxoglutarate <=> 3-Sulfopyruvate + L-Glutamate (R02433, EC 2.6.1.1). Catalysed by aspartate aminotransferase: ELE36_14815.
L-Cystine => Thiocysteine. L-Cystine + H2O <=> Pyruvate + Ammonia + Thiocysteine (R02408, EC 4.4.1.1). Catalysed by cystathionine gamma-lyase: ELE36_16645.
L-Serine => Dehydroalanine. L-Serine <=> Dehydroalanine + H2O (R00590, EC 4.3.1.17). Catalysed by L-serine dehydratase: ELE36_16270.
O-Phospho-L-serine <=> 3-Phosphonooxypyruvate. O-Phospho-L-serine + 2-Oxoglutarate <=> 3-Phosphonooxypyruvate + L-Glutamate (R04173, EC 2.6.1.52). Catalysed by phosphoserine aminotransferase: serC (ELE36_08190).
3-Phosphonooxypyruvate <=> 3-Phospho-D-glycerate. 3-Phospho-D-glycerate + NAD+ <=> 3-Phosphonooxypyruvate + NADH + H+ (R01513, EC 1.1.1.95). Catalysed by D-3-phosphoglycerate dehydrogenase / 2-oxoglutarate reductase: ELE36_08195.
O-Phospho-L-serine => L-Cysteine. O-Phospho-L-serine + Hydrogen sulfide <=> L-Cysteine + Orthophosphate (R07274, EC 2.5.1.47). Catalysed by cysteine synthase: cysK.
L-Methionine S-oxide => L-Methionine. L-Methionine + Thioredoxin disulfide + H2O <=> L-Methionine S-oxide + Thioredoxin (R02025, EC 1.8.4.14). Catalysed by L-methionine (R)-S-oxide reductase: ELE36_18320.
(2R)-3-Sulfolactate <=> 3-Sulfopyruvate. (2R)-3-Sulfolactate + NAD+ <=> 3-Sulfopyruvate + NADH + H+ (R07136, EC 1.1.1.37). Catalysed by malate dehydrogenase: ELE36_14805.

[Modules complete in this genome]
Methionine degradation (M00035)
Cysteine biosynthesis, homocysteine + serine => cysteine (M00338)
